Organism: Methanoplanus endosymbiosus DSM 3599, genome GCF_024662215.1 (Euryarchaeota); 7 of 13 orthologous groups of one pathway present.

- PanE, Ketopantoate reductase (COG1893; EC 1.1.1.169): L6E24_RS00830 (WP_257742845.1, 305 aa), L6E24_RS14065 (WP_257742581.1, 320 aa)
  (R)-pantoate + NADP(+) = 2-dehydropantoate + NADPH + H(+)
- GadA, Aspartate 1-decarboxylase (COG0076; EC 4.1.1.11): L6E24_RS06505 (WP_257743889.1, 365 aa), L6E24_RS08540 (WP_257741571.1, 464 aa)
  L-aspartate + H(+) = beta-alanine + CO2
- aPPS, Archaeal pantothenate synthetase (pantoate--beta-alanine ligase, ADP-forming) (COG1701; EC 6.3.2.44): L6E24_RS12220 (WP_257742254.1, 243 aa)
  (R)-pantoate + beta-alanine + ATP = (R)-pantothenate + ADP + phosphate + H(+)
- PoK, Archaeal pantoate kinase (COG1829; EC 2.7.1.169): L6E24_RS12225 (WP_257742255.1, 285 aa)
  (R)-pantoate + ATP = (R)-4-phosphopantoate + ADP + H(+)
- CoaBC, Phosphopantothenoylcysteine synthetase (COG0452; EC 4.1.1.36;EC 6.3.2.5): L6E24_RS12230 (WP_257742256.1, 382 aa)
  N-[(R)-4-phosphopantothenoyl]-L-cysteine + H(+) = (R)-4'-phosphopantetheine + CO2; (R)-4'-phosphopantothenate + L-cysteine + CTP = N-[(R)-4-phosphopantothenoyl]-L-cysteine + CMP + diphosphate + H(+)
- CAB4, Phosphopantetheine adenylyltransferase (COG1019; EC 2.7.7.3): L6E24_RS11695 (WP_257742156.1, 154 aa)
  (R)-4'-phosphopantetheine + ATP + H(+) = 3'-dephospho-CoA + diphosphate
- CoaE, Dephospho-CoA kinase (COG0237; EC 2.7.1.24): L6E24_RS02065 (WP_257743075.1, 182 aa)
  3'-dephospho-CoA + ATP = ADP + CoA + H(+)
Not found in this genome: PanB (COG0413), PanD (COG0853), PanC (COG0414), CoaA (COG1072), PanK (COG5146), CoaD (COG0669)

Pathway or system: Pantothenate/CoA biosynthesis.
